UDP-N-acetyl-alpha-D-glucosamine biosynthesis in Cyanobium usitatum str. Tous

Class: Nucleotide-sugar biosynthesis. Proteins placed by automatic annotation (unreviewed entries).

Sub-pathway: UDP-N-acetyl-alpha-D-glucosamine from N-acetyl-alpha-D-glucosamine 1-phosphate
Step 1 of 1: UDP-N-acetylglucosamine diphosphorylase (EC 2.7.7.23); glucosamine-1-phosphate N-acetyltransferase (EC 2.3.1.157). Genes: glmU (C7K55_02905, A0A2P7N0D9)
  N-acetyl-alpha-D-glucosamine 1-phosphate + UTP + H(+) = UDP-N-acetyl-alpha-D-glucosamine + diphosphate [RHEA:13509]
  alpha-D-glucosamine 1-phosphate + acetyl-CoA = N-acetyl-alpha-D-glucosamine 1-phosphate + CoA + H(+) [RHEA:13725]
